NAD biosynthesis in Simiaoa sunii NSJ-8

Genome GCF_014337175.1 (Clostridia); 4 of 9 orthologous groups present.

- PncB, Nicotinate phosphoribosyltransferase (COG1488; EC 6.3.4.21): H9Q77_RS11555 (WP_249325651.1, 404 aa)
  5-phospho-alpha-D-ribose 1-diphosphate + nicotinate + ATP + H2O = nicotinate beta-D-ribonucleotide + ADP + phosphate + diphosphate
- NadD, Nicotinate mononucleotide adenylyltransferase (COG1057; EC 2.7.7.18): H9Q77_RS08325 (WP_249325132.1, 204 aa)
  nicotinate beta-D-ribonucleotide + ATP + H(+) = deamido-NAD(+) + diphosphate
- NadE, NAD+ synthase (COG0171; EC 6.3.1.5): H9Q77_RS12990 (WP_249325816.1, 636 aa)
  deamido-NAD(+) + NH4(+) + ATP = AMP + diphosphate + NAD(+) + H(+)
- PncC, Nicotinamide mononucleotide deamidase (COG1546; EC 3.5.1.42): H9Q77_RS10490 (WP_118550465.1, 421 aa)
  beta-nicotinamide D-ribonucleotide + H2O = nicotinate beta-D-ribonucleotide + NH4(+)
Not found in this genome: NadB (COG0029), NadA (COG0379), NadC (COG0157), NadR (COG1056), NadR3 (COG3172)
